A KEGG organism pathway
Organism: Pectobacterium araliae (Prokaryotes > Bacteria > Enterobacteria > Pectobacterium)
The steps and any description are KEGG's general ones. This genome's genes are matched to them by orthology.
Only part of this genome's gene assignments is listed here.

[Reactions]
D-Glucose 1-phosphate => dTDP-glucose. dTTP + D-Glucose 1-phosphate <=> Diphosphate + dTDP-glucose (R02328, EC 2.7.7.24). Catalysed by glucose-1-phosphate thymidylyltransferase: rfbA (PEC302110_12740).
dTDP-glucose => dTDP-4-oxo-6-deoxy-D-glucose. dTDP-glucose <=> dTDP-4-oxo-6-deoxy-D-glucose + H2O (R06513, EC 4.2.1.46). Catalysed by dTDP-glucose 4,6-dehydratase: rffG_1 (PEC302110_01580), rffG_2 (PEC302110_12730).

The pathway described above: Acarbose and validamycin biosynthesis - Pectobacterium araliae
KEGG pathway parl00525
Class: Metabolism > Biosynthesis of other secondary metabolites
